Phosphatidylinositol phosphate biosynthesis in Saimiri boliviensis boliviensis

Class: Phospholipid metabolism. Proteins placed by automatic annotation (unreviewed entries).

Member: phosphatidylinositol-4,5-bisphosphate 3-kinase (EC 2.7.1.153); phosphatidylinositol 3-kinase (EC 2.7.1.137). Genes: ENSSBOG00000024261.1 (A0A2K6T7I0)
  a 1,2-diacyl-sn-glycero-3-phospho-(1D-myo-inositol-4,5-bisphosphate) + ATP = a 1,2-diacyl-sn-glycero-3-phospho-(1D-myo-inositol-3,4,5-trisphosphate) + ADP + H(+) [RHEA:21292]
  a 1,2-diacyl-sn-glycero-3-phospho-(1D-myo-inositol) + ATP = a 1,2-diacyl-sn-glycero-3-phospho-(1D-myo-inositol-3-phosphate) + ADP + H(+) [RHEA:12709]
  1-octadecanoyl-2-(5Z,8Z,11Z,14Z)-eicosatetraenoyl-sn-glycero-3-phospho-1D-myo-inositol 4,5-bisphosphate + ATP = 1-octadecanoyl-2-(5Z,8Z,11Z,14Z-eicosatetraenoyl)-sn-glycero-3-phospho-(1D-myo-inositol 3,4,5-triphosphate) + ADP + H(+) [RHEA:43396]
Member: phosphatidylinositol-4,5-bisphosphate 3-kinase (EC 2.7.1.153); non-specific serine/threonine protein kinase (EC 2.7.11.1); phosphatidylinositol 3-kinase (EC 2.7.1.137); phosphatidylinositol-4-phosphate 3-kinase (EC 2.7.1.154). Genes: ENSSBOG00000020094.1 (A0A2K6SFZ8)
  a 1,2-diacyl-sn-glycero-3-phospho-(1D-myo-inositol-4,5-bisphosphate) + ATP = a 1,2-diacyl-sn-glycero-3-phospho-(1D-myo-inositol-3,4,5-trisphosphate) + ADP + H(+) [RHEA:21292]
  L-seryl-[protein] + ATP = O-phospho-L-seryl-[protein] + ADP + H(+) [RHEA:17989]
  a 1,2-diacyl-sn-glycero-3-phospho-(1D-myo-inositol) + ATP = a 1,2-diacyl-sn-glycero-3-phospho-(1D-myo-inositol-3-phosphate) + ADP + H(+) [RHEA:12709]
  a 1,2-diacyl-sn-glycero-3-phospho-(1D-myo-inositol 4-phosphate) + ATP = a 1,2-diacyl-sn-glycero-3-phospho-(1D-myo-inositol-3,4-bisphosphate) + ADP + H(+) [RHEA:18373]
Member: phosphatidylinositol-4,5-bisphosphate 3-kinase (EC 2.7.1.153); non-specific serine/threonine protein kinase (EC 2.7.11.1); phosphatidylinositol 3-kinase (EC 2.7.1.137). Genes: ENSSBOG00000020045.1 (A0A2K6SFQ5)
  a 1,2-diacyl-sn-glycero-3-phospho-(1D-myo-inositol-4,5-bisphosphate) + ATP = a 1,2-diacyl-sn-glycero-3-phospho-(1D-myo-inositol-3,4,5-trisphosphate) + ADP + H(+) [RHEA:21292]
  L-seryl-[protein] + ATP = O-phospho-L-seryl-[protein] + ADP + H(+) [RHEA:17989]
  a 1,2-diacyl-sn-glycero-3-phospho-(1D-myo-inositol) + ATP = a 1,2-diacyl-sn-glycero-3-phospho-(1D-myo-inositol-3-phosphate) + ADP + H(+) [RHEA:12709]
  1-octadecanoyl-2-(5Z,8Z,11Z,14Z)-eicosatetraenoyl-sn-glycero-3-phospho-1D-myo-inositol 4,5-bisphosphate + ATP = 1-octadecanoyl-2-(5Z,8Z,11Z,14Z-eicosatetraenoyl)-sn-glycero-3-phospho-(1D-myo-inositol 3,4,5-triphosphate) + ADP + H(+) [RHEA:43396]
  1,2-dioctanoyl-sn-glycero-3-phospho-(1D-myo-inositol-4,5-bisphosphate) + ATP = 1,2-dioctanoyl-sn-glycero-3-phospho-(1D-myo-inositol-3,4,5-trisphosphate) + ADP + H(+) [RHEA:55632]
Member: phosphatidylinositol-4,5-bisphosphate 3-kinase (EC 2.7.1.153); non-specific serine/threonine protein kinase (EC 2.7.11.1). Genes: ENSSBOG00000020838.1 (A0A2K6SKI4)
  a 1,2-diacyl-sn-glycero-3-phospho-(1D-myo-inositol-4,5-bisphosphate) + ATP = a 1,2-diacyl-sn-glycero-3-phospho-(1D-myo-inositol-3,4,5-trisphosphate) + ADP + H(+) [RHEA:21292]
  L-seryl-[protein] + ATP = O-phospho-L-seryl-[protein] + ADP + H(+) [RHEA:17989]
  1-octadecanoyl-2-(5Z,8Z,11Z,14Z)-eicosatetraenoyl-sn-glycero-3-phospho-1D-myo-inositol 4,5-bisphosphate + ATP = 1-octadecanoyl-2-(5Z,8Z,11Z,14Z-eicosatetraenoyl)-sn-glycero-3-phospho-(1D-myo-inositol 3,4,5-triphosphate) + ADP + H(+) [RHEA:43396]
